Fructose and mannose metabolism - Enterobacter pseudoroggenkampii
KEGG pathway epu00051
Organism: Enterobacter pseudoroggenkampii (Prokaryotes > Bacteria > Enterobacteria > Enterobacter)
The steps and any description are KEGG's general ones. This genome's genes are matched to them by orthology.
Class: Metabolism > Carbohydrate metabolism

[GDP-Man biosynthesis, Fru-6P => GDP-Man (module M01000, complete in this genome)]
1. D-Fructose 6-phosphate <=> D-Mannose 6-phosphate. D-Mannose 6-phosphate <=> D-Fructose 6-phosphate (R00772, EC 5.3.1.8). Catalysed by mannose-6-phosphate isomerase: manA (QVH39_09965), manA (QVH39_11635).
2. D-Mannose 6-phosphate <=> D-Mannose 1-phosphate (R01818, EC 5.4.2.8). Catalysed by phosphomannomutase: cpsG (QVH39_15265).
3. D-Mannose 1-phosphate => GDP-mannose. GTP + D-Mannose 1-phosphate <=> Diphosphate + GDP-mannose (R00885, EC 2.7.7.13). Catalysed by mannose-1-phosphate guanylyltransferase: cpsB (QVH39_15270).

[GDP-L-Fuc biosynthesis, GDP-Man => GDP-L-Fuc (module M01016, complete in this genome)]
1. GDP-mannose => GDP-4-dehydro-6-deoxy-D-mannose. GDP-mannose <=> GDP-4-dehydro-6-deoxy-D-mannose + H2O (R00888, EC 4.2.1.47). Catalysed by GDPmannose 4,6-dehydratase: gmd (QVH39_15290).
2. GDP-4-dehydro-6-deoxy-D-mannose => GDP-L-fucose. GDP-L-fucose + NADP+ <=> GDP-4-dehydro-6-deoxy-D-mannose + NADPH + H+ (R05692, EC 1.1.1.271). Catalysed by GDP-L-fucose synthase: QVH39_15285.

[Further reactions]
D-Fructose => D-Fructose 6-phosphate. ATP + D-Fructose <=> ADP + D-Fructose 6-phosphate (R00760, EC 2.7.1.4). Catalysed by fructokinase: mak (QVH39_04645), QVH39_11675, QVH39_12040.
D-Fructose 6-phosphate => D-Fructose 1,6-bisphosphate. ATP + D-Fructose 6-phosphate <=> ADP + D-Fructose 1,6-bisphosphate (R00756, EC 2.7.1.11). Catalysed by 6-phosphofructokinase 1: pfkA (QVH39_22735); 6-phosphofructokinase 2: pfkB (QVH39_09295).
D-Fructose 1,6-bisphosphate => D-Fructose 6-phosphate. D-Fructose 1,6-bisphosphate + H2O <=> D-Fructose 6-phosphate + Orthophosphate (R00762, EC 3.1.3.11). Catalysed by fructose-1,6-bisphosphatase II: glpX (QVH39_22695); fructose-1,6-bisphosphatase I: fbp (QVH39_02370).
D-Fructose 1,6-bisphosphate <=> D-Glyceraldehyde 3-phosphate. D-Fructose 1,6-bisphosphate <=> Glycerone phosphate + D-Glyceraldehyde 3-phosphate (R01068, EC 4.1.2.13). Catalysed by fructose-bisphosphate aldolase, class II: fbaA (QVH39_19195), QVH39_01665; fructose-bisphosphate aldolase, class I: fbaB (QVH39_15430).
D-Glyceraldehyde 3-phosphate <=> Glycerone phosphate (R01015, EC 5.3.1.1). Catalysed by triosephosphate isomerase (TIM): tpiA (QVH39_22715).
D-Fructose 1-phosphate <=> Glycerone phosphate + D-Glyceraldehyde (R02568, EC 4.1.2.13). Catalysed by fructose-bisphosphate aldolase, class II: fbaA, QVH39_01665; fructose-bisphosphate aldolase, class I: fbaB.
D-Fructose 1-phosphate => D-Fructose 1,6-bisphosphate. ATP + D-Fructose 1-phosphate <=> ADP + D-Fructose 1,6-bisphosphate (R13203, EC 2.7.1.56). Catalysed by 1-phosphofructokinase: fruK (QVH39_15740).
D-Fructose => D-Fructose 1-phosphate. Protein N(pi)-phospho-L-histidine + D-Fructose <=> Protein histidine + D-Fructose 1-phosphate (R03232, EC 2.7.1.202). Catalysed by fructose PTS system EIIBC or EIIC component: fruA (QVH39_15735).
D-Mannose => D-Mannose 6-phosphate. Protein N(pi)-phospho-L-histidine + D-Mannose <=> Protein histidine + D-Mannose 6-phosphate (R02630, EC 2.7.1.191). Catalysed by mannose PTS system EIIAB component: manX (QVH39_14085); mannose PTS system EIIC component: manY (QVH39_14090); mannose PTS system EIID component: QVH39_14095.
2-(alpha-D-Mannosyl)-3-phosphoglycerate => 2-O-(alpha-D-Mannosyl)-D-glycerate. 2-(alpha-D-Mannosyl)-3-phosphoglycerate + H2O <=> 2-O-(alpha-D-Mannosyl)-D-glycerate + Orthophosphate (R05790, EC 3.1.3.70). Catalysed by mannosyl-3-phosphoglycerate phosphatase: QVH39_14825.
alpha-D-Glucose <=> D-Fructose (R00878, EC 5.3.1.5). Catalysed by xylose isomerase: xylA (QVH39_00825).
D-Sorbitol => Sorbitol 6-phosphate. Protein N(pi)-phospho-L-histidine + D-Sorbitol <=> Protein histidine + Sorbitol 6-phosphate (R05820, EC 2.7.1.198). Catalysed by glucitol/sorbitol PTS system EIIA component: srlB (QVH39_18250); glucitol/sorbitol PTS system EIIB component: QVH39_18245; glucitol/sorbitol PTS system EIIC component: srlA (QVH39_18240).
Sorbitol 6-phosphate <=> D-Fructose 6-phosphate. Sorbitol 6-phosphate + NAD+ <=> D-Fructose 6-phosphate + NADH + H+ (R07133, EC 1.1.1.140). Catalysed by sorbitol-6-phosphate 2-dehydrogenase: srlD (QVH39_18255).
D-Mannitol 1-phosphate <=> D-Fructose 6-phosphate. D-Mannitol 1-phosphate + NAD+ <=> D-Fructose 6-phosphate + NADH + H+ (R00758, EC 1.1.1.17). Catalysed by mannitol-1-phosphate 5-dehydrogenase: mtlD (QVH39_00665).
D-Mannitol 1-phosphate <=> Mannitol. D-Mannitol 1-phosphate + H2O <=> Mannitol + Orthophosphate (R02167, EC 3.1.3.22). Catalysed by mannitol-1-/sugar-/sorbitol-6-phosphatase: QVH39_16160; mannitol-1-/sugar-/sorbitol-6-/2-deoxyglucose-6-phosphatase: hxpB (QVH39_09275).
Mannitol => D-Mannitol 1-phosphate. Protein N(pi)-phospho-L-histidine + Mannitol <=> Protein histidine + D-Mannitol 1-phosphate (R02704, EC 2.7.1.197). Catalysed by mannitol PTS system EIICBA or EIICB component: QVH39_00670.

[Other genes on the map]
QVH39_20730: dihydroxyacetone kinase subunit DhaK

[Modules complete in this genome]
GDP-L-Fuc biosynthesis, GDP-Man => GDP-L-Fuc (M01016)
GDP-Man biosynthesis, Fru-6P => GDP-Man (M01000)
